Organism: Mesocricetus auratus. Proteins placed by automatic annotation (unreviewed entries).

Member: glycogen(starch) synthase (EC 2.4.1.11). Genes: Gys1 (A0A1U7RAN1)
  [(1->4)-alpha-D-glucosyl](n) + UDP-alpha-D-glucose = [(1->4)-alpha-D-glucosyl](n+1) + UDP + H(+) [RHEA:18549]
Member: UTP--glucose-1-phosphate uridylyltransferase (EC 2.7.7.9). Genes: Ugp2 (A0A1U7QBN3)
  alpha-D-glucose 1-phosphate + UTP + H(+) = UDP-alpha-D-glucose + diphosphate [RHEA:19889]

Pathway: glycogen biosynthesis (glycan biosynthesis) in Mesocricetus auratus.
